Coenzyme metabolism > tetrapyrrole biosynthesis > protoporphyrin IX formation > coproporphyrinogen III oxidase activities > oxygen-dependent coproporphyrinogen III oxidase (HemF)
Cucumis sativus, MapMan bin assignment (MapMan store resource 536)

Identifier: 7.12.4.2.1
Parent bin: Coenzyme metabolism > tetrapyrrole biosynthesis > protoporphyrin IX formation > coproporphyrinogen III oxidase activities

Genes assigned to this bin (1):
- csav3_4g007220
